Regulon: WRKY46 targets
Species: Arabidopsis thaliana
Database: PlantRegMap
Transcription factor gene: AT2G46400
Family: WRKY
Product: WRKY DNA-binding protein 46
Method: promoter scan with the factor's binding motif, no further support

Genes with the motif in their promoter (515):
GLR3.4, AT5G39250, AT1G51270, SAG24, AT2G28770, FKF1, AT1G05575, AT5G35050, XTH33, AT5G41920, AT3G60790, AT5G60320, AT1G44780, AT1G63750, AT5G18160, CYP705A25, PSF1, HVA22C, CYP705A13, SNRK2.7, AT3G51440, GLB3, AT1G51860, AT3G23325, CYP705A9,
AT3G04721, AT1G37010, AT1G56540, QWRF6, AT4G26770, MED10A, AT3G12040, MIR394a, E2F1, ILL3, AT3G57480, CRK11, AT3G45180, CYP704A2, PRX52, AT4G15070, AT1G78190, AT3G52100, AT1G50180, AT1G28860, AT3G22030, PP2-B5, AT1G28830, AT5G66240, ATMND1,
IWS1, AT1G72870, AT3G12050, AT1G27180, ADR1-L1, AT3G45450, LECRKA4.1, AT5G66810, AT3G09480, AT5G09630, AT1G25112, AT1G13480, CAF1b, SCPL19, AT4G20580, AT1G29179, AT5G64150, AT1G47265, AT5G13030, AT1G05700, AT3G45940, LUL3, AT1G49790, AT2G27590, CYP705A8,
AT1G45236, BPEp, AT1G06620, UPS3, PHT1;9, AT1G63860, AT5G08450, AT4G20530, AT3G50860, AT2G43560, AT2G34990, AT4G20600, AT4G20650, RTL1, NUDT5, PP2-B6, AT2G14635, AT3G47543, AT3G14740, KCS7, AT5G47980, AT1G24851, ARAD2, AT5G25450, AT5G66390,
ACLA-1, AT5G38250, PUP8, AT4G23500, AT5G08460, ARCK1, AT1G30720, RLP9, AT5G14020, AT5G28320, AT4G20640, AT4G20560, AT1G52000, NUDT7, LHCB3, AT5G55600, AT1G44020, ERO2, OCT6, AT5G48440, AT1G28900, AT1G53350, MED19A, AT3G44400, AT2G21850,
TSD2, AT3G27845, AT1G34040, AT3G27420, AT1G23074, AT4G13860, AT3G25510, AT3G62200, SCRL12, AT5G55610, CRK34, AT4G17486, AT4G34180, AT1G12030, AT3G62080, AT1G23510, AT3G47050, AT4G20540, COAB, CHX17, AT3G54925, AT1G24200, AT4G32680, AT1G17610, AT5G63040,
WAKL4, UXS6, AT1G25180, AT1G53625, NRPB11, AT5G17540, CER2, AT3G50845, AT3G27416, SDH2-3, PEP7, AT4G18460, AT3G14140, RLP36, AT2G31585, CYP705A12, NRPD2B, MAPKKK14, PP2-B2, AT5G42053, AT2G28270, NAC062, SRS2, UMAMIT37, AT4G12900,
AT1G30910, TPR1, AT3G60180, LCR80, PPI2, AT1G45229, AT5G38610, AT4G20620, AT2G22030, DABB1, AT1G28800, AT1G28930, AT4G20570, AT3G01730, AT5G06480, LUL4, HCEF1, AT5G44910, AT3G46140, CHI, XEG113, AT5G36925, IIL1, GAUT6, AT2G02620,
AT4G08960, AT1G11740, AT4G16162, CUL2, AT3G55410, AT5G48770, RGXT2, AT5G05400, NADP-ME4, ERF53, MEE39, SAT32, SPY, EMB3137, AT1G69980, AT1G14820, AT5G55132, AT1G33250, AT1G48220, PDF1.2c, AT1G70810, FLA14, BIA1, FH19, AT1G06515,
AT4G20630, AT2G41810, AT2G37975, TI1, AT1G76000, AT1G45240, AT1G28750, AT1G52460, AT1G63230, CARB, AT2G06025, AT1G64680, AT3G09490, AT3G50210, AT4G39560, AT3G57100, AT4G25740, XBAT32, AT2G46915, AT5G59680, AT2G45500, AT1G28950, AT5G56940, AT1G07476, AT2G35910,
AT1G65486, AT5G38210, AT1G59950, AT1G61353, AT4G31460, AT5G24940, AT3G46480, AT1G35250, ARF1, AT1G56180, AT1G74280, EMB3127, AT4G18465, AT5G50630, AT2G46160, FIS1B, AT5G56770, AT4G20610, AT1G45238, AT4G34780, AT1G34150, AT2G36255, AT5G43440, CRK10, AT5G25010,
AT2G03130, AT3G43890, ARFD1B, AT2G37680, AT1G63740, CYP81D3, AT1G28940, AT1G49490, ABCB22, AT4G20670, AT2G24460, AT2G15327, AT1G53370, AT1G45246, AT1G28990, AT5G50520, AT4G16195, AT1G13470, TAF14, POLA2, AT3G43990, HLECRK, HAG2, AT4G01340, AT4G24110,
EMB3147, ERS, AT1G74270, AT3G12650, AT3G13500, DTA4, AT1G25682, AT1G28850, AT3G24360, CAT8, HCF173, ABCG42, GAMMA CA2, AT1G24822, AT1G59171, AT1G10340, AT3G22053, RPL12-C, AT5G05640, AT3G58600, AT5G07650, MLO14, AT3G15357, AT1G28740, AT3G21990,
AT3G50190, AT4G00955, AT1G48080, AT3G13228, AT5G54062, AT1G33900, AT5G07770, AT5G59610, COPT5, AT4G32360, AT2G21550, AT3G48420, PDE334, AT3G48710, NOV, NUDX27, AT4G12010, AT5G11250, AT4G26550, scpl31, PnsL2, AT3G48070, AT4G13130, AT1G58808, AT3G06142,
ABCI12, AT3G46600, AT5G54370, AT1G28790, AT1G13485, NodGS, ATSAC1B, SCRL21, CYP71B5, MLO6, AT5G40510, AT5G27010, AT2G33970, AT5G27020, PAB5, AT5G40860, AT1G10745, BBX13, AT4G11630, AT3G63360, UPS5, AT1G07473, AT5G58820, AT1G05085, AT1G56300,
WDR5b, PRP40A, AT1G66780, AT1G35625, AT4G20590, POB1, FUR1, CYP76C4, AT1G18335, AT4G08360, ARSK1, AT5G25270, AT1G72860, AT2G39580, AT1G33612, AT1G63530, AT1G27820, AT5G25440, UF3GT, AT2G16530, AT1G14960, AT5G35510, AT5G13950, NPSN12, RLP15,
AT2G25570, MC2, AT4G03460, EML3, ENT4, AT3G05730, AT1G34750, AT2G04680, AT3G22000, AT1G33680, AT1G61090, AT1G10180, AT1G53633, AT1G72950, AT1G27220, AT1G71170, COX19-2, AT2G14160, AT4G27850, PP2-A3, AT2G27780, FLA3, PDV2, AT1G30475, AT5G43550,
OTP86, AT1G22330, AT3G22850, AT1G25097, AT1G53610, AT5G54030, AT3G22530, AT5G58720, AT2G22426, AT4G28420, EMB2744, AT5G48175, CLL1, AT3G01740, CARA, UCP3, AT5G28295, AT1G28510, AT5G20660, AT4G20550, AT3G17460, AT1G72060, AT5G28830, AT3G47550, AT3G46170,
AT3G59695, AT3G58960, ZAC, AT4G20000, AT5G51410, AT3G57110, sks4, CRK23, HEXO1, AT1G54200, AT3G50010, AT3G20380, AT1G53366, AT5G37210, AT3G49540, AT2G21480, RPM1, AT1G02610, AT1G70185, AT1G62450, AT5G46780, PROPEP3, ckl4, AT1G48070, AT5G51180,
AT3G16555, AT3G50022, AT1G52440, FLP, AT2G33890, AT2G35810, CML37, ACO2, MAP65-2, AT5G22560, DRT111, AT3G48080, AT1G10000, AT1G17600, AT1G12400, AT3G17225, AT1G66660, AT1G24240, AT5G48780, WRKY19, ATSPO11-1, AT2G20562, HAOX1, AT1G53635, AT2G04090,
AT5G44400, AT1G37007, AT5G40000, CYCD2;1, AT4G14805, EDA3, AT3G04854, AT4G20680, AT3G58610, AT5G44920, AT1G31220, AT1G07470, AT1G17270, AT5G06190, AT5G04730
